One subsystem of AGORA2 Peptoniphilus senegalensis JC140, a genome-scale metabolic model of Peptoniphilus senegalensis JC140, version 2.01: 4 reactions and 1 gene.
Reactions are grouped by the subsystem they have in other AGORA2 strains.

1. Uroporphyrinogen Decarboxylase (Uroporphyrinogen Iii), EC 4.1.1.37
   4 H+ + Uroporphyrinogen III -> 4 CO2 + Coproporphyrinogen III  (cytoplasm)

2. Coproporphyrinogen Oxidase (O2 Required), EC 1.3.3.3
   Coproporphyrinogen III + 2 H+ + O2 -> 2 CO2 + 2 H2O + Protoporphyrinogen IX  (cytoplasm)
   Genes: PTSHG_RS00785

3. protoporphyrin hydrolase, EC 1.3.3.4
   3 O2 + 2 Protoporphyrinogen IX -> 6 H2O + 2 Protoporphyrin  (cytoplasm)

4. Ferrochelatase, Cytosol
   Fe2+ + Protoporphyrin -> 2 H+ + Protoheme  (cytoplasm)

Subsystem: Heme synthesis